A KEGG organism pathway
Organism: Serratia ficaria (Prokaryotes > Bacteria > Enterobacteria > Serratia)
Projected from a reference pathway through KEGG orthologs, so not all of it need apply to this organism.

## Reaction sequence 1
1) L-Glutamine => Carbamoyl phosphate. 2 ATP + L-Glutamine + HCO3- + H2O <=> 2 ADP + Orthophosphate + L-Glutamate + Carbamoyl phosphate (R00575, EC 6.3.5.5). Catalysed by carbamoyl-phosphate synthase large subunit: carB (SAMEA4384070_0736); carbamoyl-phosphate synthase small subunit: carA (SAMEA4384070_0735).
2) Carbamoyl phosphate => N-Carbamoyl-L-aspartate. Carbamoyl phosphate + L-Aspartate <=> Orthophosphate + N-Carbamoyl-L-aspartate (R01397, EC 2.1.3.2). Catalysed by aspartate carbamoyltransferase catalytic subunit: pyrB (SAMEA4384070_0567); aspartate carbamoyltransferase regulatory subunit: pyrI (SAMEA4384070_0566).
3) N-Carbamoyl-L-aspartate <=> (S)-Dihydroorotate. (S)-Dihydroorotate + H2O <=> N-Carbamoyl-L-aspartate (R01993, EC 3.5.2.3). Catalysed by dihydroorotase: pyrC (SAMEA4384070_1929), SAMEA4384070_4347.
4) (S)-Dihydroorotate <=> Orotate. (S)-Dihydroorotate + Quinone <=> Orotate + Hydroquinone (R01868, EC 1.3.5.2). Catalysed by dihydroorotate dehydrogenase: pyrD (SAMEA4384070_1779).
5) Orotate + 5-Phospho-alpha-D-ribose 1-diphosphate <=> Orotidine 5'-phosphate. Orotidine 5'-phosphate + Diphosphate <=> Orotate + 5-Phospho-alpha-D-ribose 1-diphosphate (R01870, EC 2.4.2.10). Catalysed by orotate phosphoribosyltransferase: pyrE (SAMEA4384070_4779).
6) Orotidine 5'-phosphate => UMP. Orotidine 5'-phosphate <=> UMP + CO2 (R00965, EC 4.1.1.23). Catalysed by orotidine-5'-phosphate decarboxylase: pyrF (SAMEA4384070_2691).

## Reaction sequence 2
1) UDP => dUDP. dUDP + Thioredoxin disulfide + H2O <=> Thioredoxin + UDP (R02018, EC 1.17.4.1). Catalysed by ribonucleoside-diphosphate reductase alpha chain: nrdA (SAMEA4384070_3387), nrdE (SAMEA4384070_3836); ribonucleoside-diphosphate reductase beta chain: nrdB (SAMEA4384070_3388), nrdF (SAMEA4384070_3837).
2) dUDP <=> dUTP. ATP + dUDP <=> ADP + dUTP (R02331, EC 2.7.4.6). Catalysed by nucleoside-diphosphate kinase: ndk (SAMEA4384070_3731).
3) dUTP => dUMP. dUTP + H2O <=> dUMP + Diphosphate (R02100, EC 3.6.1.23). Catalysed by dUTP diphosphatase: dut (SAMEA4384070_4777).
4) dUMP => dTMP. dUMP + 5,10-Methylenetetrahydrofolate <=> Dihydrofolate + dTMP (R02101, EC 2.1.1.45). Catalysed by thymidylate synthase: thyA (SAMEA4384070_3942).
5) dTMP => dTDP. ATP + dTMP <=> ADP + dTDP (R02094, EC 2.7.4.9). Catalysed by dTMP kinase: tmk (SAMEA4384070_1945).
6) dTDP <=> dTTP. ATP + dTDP <=> ADP + dTTP (R02093, EC 2.7.4.6). Catalysed by nucleoside-diphosphate kinase: ndk.

## Reaction sequence 3
1) UMP <=> UDP. ATP + UMP <=> ADP + UDP (R00158, EC 2.7.4.22). Catalysed by uridylate kinase: pyrH (SAMEA4384070_3902).
2) UDP <=> UTP. ATP + UDP <=> ADP + UTP (R00156, EC 2.7.4.6). Catalysed by nucleoside-diphosphate kinase: ndk.
3) UTP => CTP. ATP + UTP + Ammonia <=> ADP + Orthophosphate + CTP (R00571, EC 6.3.4.2). Catalysed by CTP synthase: pyrG_1 (SAMEA4384070_0826). Alternatively: ATP + UTP + L-Glutamine + H2O <=> ADP + Orthophosphate + CTP + L-Glutamate (R00573, EC 6.3.4.2). Catalysed by CTP synthase: pyrG_1.
4) CTP <=> CDP. ATP + CDP <=> ADP + CTP (R00570, EC 2.7.4.6). Catalysed by nucleoside-diphosphate kinase: ndk.

## Reaction sequence 4
1) Uracil => (Z)-3-Ureidoacrylate peracid. Uracil + Reduced FMN + Oxygen <=> (Z)-3-Ureidoacrylate peracid + FMN (R09936, EC 1.14.99.46). Catalysed by pyrimidine oxygenase: rutA (SAMEA4384070_1850); flavin reductase: rutF (SAMEA4384070_1846).
2) (Z)-3-Ureidoacrylate peracid => (Z)-3-Peroxyaminoacrylate. (Z)-3-Ureidoacrylate peracid + H2O <=> (Z)-3-Peroxyaminoacrylate + Carbamate (R09947, EC 3.5.1.110). Catalysed by ureidoacrylate peracid hydrolase: rutB_1 (SAMEA4384070_1849).
3) (Z)-3-Peroxyaminoacrylate <=> Aminoacrylate (R09982). Catalysed by aminoacrylate peracid reductase: rutC_1 (SAMEA4384070_1848).
4) Aminoacrylate => 3-Oxopropanoate. Aminoacrylate + H2O <=> 3-Oxopropanoate + Ammonia (R09983, EC 3.5.1.-). Catalysed by aminoacrylate hydrolase: rutD (SAMEA4384070_1847).
5) 3-Oxopropanoate => 3-Hydroxypropanoate. 3-Hydroxypropanoate + NADP+ <=> 3-Oxopropanoate + NADPH + H+ (R09289, EC 1.1.1.-). Catalysed by 3-hydroxy acid dehydrogenase / malonic semialdehyde reductase: ydfG_2 (SAMEA4384070_2359).

## Reaction sequence 5
1) ADP => dADP. dADP + Thioredoxin disulfide + H2O <=> Thioredoxin + ADP (R02017, EC 1.17.4.1). Catalysed by ribonucleoside-diphosphate reductase alpha chain: nrdA, nrdE; ribonucleoside-diphosphate reductase beta chain: nrdB, nrdF.
2) dADP => dATP. ATP + dADP <=> ADP + dATP (R01137, EC 2.7.4.6). Catalysed by nucleoside-diphosphate kinase: ndk.
3) New starting compound: GDP => dGDP. dGDP + Thioredoxin disulfide + H2O <=> GDP + Thioredoxin (R02019, EC 1.17.4.1). Catalysed by ribonucleoside-diphosphate reductase alpha chain: nrdA, nrdE; ribonucleoside-diphosphate reductase beta chain: nrdB, nrdF.
4) dGDP => dGTP. ATP + dGDP <=> ADP + dGTP (R01857, EC 2.7.4.6). Catalysed by nucleoside-diphosphate kinase: ndk.
5) New starting compound: CDP => dCDP. dCDP + Thioredoxin disulfide + H2O <=> Thioredoxin + CDP (R02024, EC 1.17.4.1). Catalysed by ribonucleoside-diphosphate reductase alpha chain: nrdA, nrdE; ribonucleoside-diphosphate reductase beta chain: nrdB, nrdF.
6) dCDP <=> dCTP. ATP + dCDP <=> ADP + dCTP (R02326, EC 2.7.4.6). Catalysed by nucleoside-diphosphate kinase: ndk.
7) New starting compound: UDP => dUDP. Reaction R02018 (nrdA, nrdE, nrdB, nrdF), as in step 1 of reaction sequence 2.
8) dUDP <=> dUTP. Reaction R02331 (ndk), as in step 2 of reaction sequence 2.

## Further reactions
  3-Ureidopropionate => beta-Alanine. 3-Ureidopropionate + H2O <=> beta-Alanine + CO2 + Ammonia (R00905, EC 3.5.1.6). Catalysed by beta-ureidopropionase / N-carbamoyl-L-amino-acid hydrolase: amaB_1 (SAMEA4384070_0391), amaB_2 (SAMEA4384070_2600).
  (R)-3-Ureidoisobutyrate => (R)-3-Amino-2-methylpropanoate. (R)-3-Ureidoisobutyrate + H2O <=> (R)-3-Amino-2-methylpropanoate + CO2 + Ammonia (R04666, EC 3.5.1.6). Catalysed by beta-ureidopropionase / N-carbamoyl-L-amino-acid hydrolase: amaB_1, amaB_2.
  Uracil => UMP. UMP + Diphosphate <=> Uracil + 5-Phospho-alpha-D-ribose 1-diphosphate (R00966, EC 2.4.2.9). Catalysed by uracil phosphoribosyltransferase: upp (SAMEA4384070_3652).
  UMP => Uridine. UMP + H2O <=> Uridine + Orthophosphate (R00963, EC 3.1.3.5). Catalysed by 5'-nucleotidase: nagD (SAMEA4384070_1279); 5'/3'-nucleotidase: surE (SAMEA4384070_0857); 5'-nucleotidase / UDP-sugar diphosphatase: ushA (SAMEA4384070_1174).
  Uridine => UMP. ATP + Uridine <=> ADP + UMP (R00964, EC 2.7.1.48). Catalysed by uridine kinase: udk (SAMEA4384070_1613).
  UMP => Uracil. UMP + H2O <=> Uracil + D-Ribose 5-phosphate (R12955, EC 3.2.2.10). Catalysed by pyrimidine/purine-5'-nucleotide nucleosidase: ygdH (SAMEA4384070_3919).
  Uridine => UMP. UTP + Uridine <=> UDP + UMP (R00967). Catalysed by uridine kinase: udk.
  Uridine => UMP. GTP + Uridine <=> GDP + UMP (R00968, EC 2.7.1.48). Catalysed by uridine kinase: udk.
  Uridine => UMP. ITP + Uridine <=> IDP + UMP (R00970). Catalysed by uridine kinase: udk.
  Uridine => Uracil. Uridine + H2O <=> Uracil + D-Ribose (R01080, EC 3.2.2.3). Catalysed by pyrimidine-specific ribonucleoside hydrolase: rihA (SAMEA4384070_1259); inosine/uridine nucleosidase: rihB (SAMEA4384070_4366).
  Uridine <=> Uracil. Uridine + Orthophosphate <=> Uracil + alpha-D-Ribose 1-phosphate (R01876, EC 2.4.2.2, 2.4.2.3). Catalysed by uridine phosphorylase: udp (SAMEA4384070_0218); purine/pyrimidine-nucleoside phosphorylase: SAMEA4384070_1061.
  Uridine => UMP. dGTP + Uridine <=> dGDP + UMP (R01880). Catalysed by uridine kinase: udk.
  Uridine => UMP. dTTP + Uridine <=> dTDP + UMP (R02097). Catalysed by uridine kinase: udk.
  Uridine => UMP. dCTP + Uridine <=> dCDP + UMP (R02327). Catalysed by uridine kinase: udk.
  Uridine => UMP. dUTP + Uridine <=> dUDP + UMP (R02332). Catalysed by uridine kinase: udk.
  dUMP => dUDP. ATP + dUMP <=> ADP + dUDP (R02098, EC 2.7.4.9). Catalysed by dTMP kinase: tmk.
  dUMP => Deoxyuridine. dUMP + H2O <=> Deoxyuridine + Orthophosphate (R02102, EC 3.1.3.5, 3.1.3.89). Catalysed by 5'-nucleotidase: nagD; 5'/3'-nucleotidase: surE; 5'-deoxynucleotidase: yfbR (SAMEA4384070_3427); 5'-nucleotidase / UDP-sugar diphosphatase: ushA.
  Deoxyuridine => dUMP. ATP + Deoxyuridine <=> ADP + dUMP (R02099, EC 2.7.1.21). Catalysed by thymidine kinase: tdk (SAMEA4384070_2745).
  Deoxyuridine <=> Uracil. Deoxyuridine + Orthophosphate <=> Uracil + 2-Deoxy-D-ribose 1-phosphate (R02484, EC 2.4.2.3, 2.4.2.4). Catalysed by uridine phosphorylase: udp; thymidine phosphorylase: deoA (SAMEA4384070_0690).
  dTMP => Thymidine. dTMP + H2O <=> Thymidine + Orthophosphate (R01569, EC 3.1.3.5, 3.1.3.89). Catalysed by 5'-nucleotidase: nagD; 5'/3'-nucleotidase: surE; 5'-deoxynucleotidase: yfbR; 5'-nucleotidase / UDP-sugar diphosphatase: ushA.
  Thymidine => dTMP. ATP + Thymidine <=> ADP + dTMP (R01567, EC 2.7.1.21). Catalysed by thymidine kinase: tdk.
  dTMP => Thymine. dTMP + H2O <=> Thymine + 2-Deoxy-D-ribose 1-phosphate (R12956, EC 3.2.2.10). Catalysed by pyrimidine/purine-5'-nucleotide nucleosidase: ygdH.
  Thymidine <=> Thymine + 2-Deoxy-D-ribose 1-phosphate. Thymidine + Orthophosphate <=> Thymine + 2-Deoxy-D-ribose 1-phosphate (R01570, EC 2.4.2.2, 2.4.2.4). Catalysed by thymidine phosphorylase: deoA; purine/pyrimidine-nucleoside phosphorylase: SAMEA4384070_1061.
  dTTP => dTMP. dTTP + H2O <=> dTMP + Diphosphate (R11323, EC 3.6.1.9, 3.6.1.-). Catalysed by nucleoside triphosphate diphosphatase: mazG (SAMEA4384070_0825); nucleoside triphosphate pyrophosphatase: yhdE (SAMEA4384070_4371).
  Ureidoacrylate => Aminoacrylate + Carbamate. Ureidoacrylate + H2O <=> Aminoacrylate + Carbamate (R09980, EC 3.5.1.110). Catalysed by ureidoacrylate peracid hydrolase: rutB_1.
  UTP => UMP. UTP + H2O <=> UMP + Diphosphate (R00662, EC 3.6.1.9, 3.6.1.-). Catalysed by nucleoside triphosphate diphosphatase: mazG; nucleoside triphosphate pyrophosphatase: yhdE; UTP pyrophosphatase: SAMEA4384070_4278.
  UTP => dUTP. UTP + Formate <=> dUTP + CO2 + H2O (R11635, EC 1.1.98.6). Catalysed by ribonucleoside-triphosphate reductase (formate): nrdD (SAMEA4384070_0552).
  CTP => CMP. CTP + H2O <=> CMP + Diphosphate (R00515, EC 3.6.1.65, 3.6.1.9, 3.6.1.-). Catalysed by nucleoside triphosphate diphosphatase: mazG; nucleoside triphosphate pyrophosphatase: yhdE; (d)CTP diphosphatase: nudG (SAMEA4384070_2761).
  CMP => Cytosine. CMP + H2O <=> Cytosine + D-Ribose 5-phosphate (R00510, EC 3.2.2.10). Catalysed by pyrimidine/purine-5'-nucleotide nucleosidase: ygdH.
  Cytosine => Uracil. Cytosine + H2O <=> Uracil + Ammonia (R00974, EC 3.5.4.1). Catalysed by cytosine/creatinine deaminase: codA (SAMEA4384070_4554).
  Cytosine <=> Cytidine. Cytidine + Orthophosphate <=> Cytosine + alpha-D-Ribose 1-phosphate (R02296, EC 2.4.2.2). Catalysed by purine/pyrimidine-nucleoside phosphorylase: SAMEA4384070_1061.
  Cytidine => CMP. ATP + Cytidine <=> ADP + CMP (R00513, EC 2.7.1.48). Catalysed by uridine kinase: udk.
  CMP => Cytidine. CMP + H2O <=> Cytidine + Orthophosphate (R00511, EC 3.1.3.5). Catalysed by 5'-nucleotidase: nagD; 5'/3'-nucleotidase: surE; 5'-nucleotidase / UDP-sugar diphosphatase: ushA.
  Cytidine => CMP. UTP + Cytidine <=> UDP + CMP (R00516). Catalysed by uridine kinase: udk.
  CMP <=> CDP. ATP + CMP <=> ADP + CDP (R00512, EC 2.7.4.25). Catalysed by CMP/dCMP kinase: cmk (SAMEA4384070_1747).
  dCTP => dCMP. dCTP + H2O <=> dCMP + Diphosphate (R01668, EC 3.6.1.65). Catalysed by (d)CTP diphosphatase: nudG.
  dCMP => Deoxycytidine. dCMP + H2O <=> Deoxycytidine + Orthophosphate (R01664, EC 3.1.3.5, 3.1.3.89). Catalysed by 5'-nucleotidase: nagD; 5'/3'-nucleotidase: surE; 5'-deoxynucleotidase: yfbR; 5'-nucleotidase / UDP-sugar diphosphatase: ushA.
  dCMP <=> dCDP. ATP + dCMP <=> ADP + dCDP (R01665, EC 2.7.4.25). Catalysed by CMP/dCMP kinase: cmk.
  2'-Deoxy-5-hydroxymethylcytidine-5'-diphosphate => 2'-Deoxy-5-hydroxymethylcytidine-5'-triphosphate. 2'-Deoxy-5-hydroxymethylcytidine-5'-diphosphate + ATP <=> 2'-Deoxy-5-hydroxymethylcytidine-5'-triphosphate + ADP (R00139, EC 2.7.4.6). Catalysed by nucleoside-diphosphate kinase: ndk.
  Deoxycytidine => Deoxyuridine. Deoxycytidine + H2O <=> Deoxyuridine + Ammonia (R02485, EC 3.5.4.5). Catalysed by cytidine deaminase: cdd (SAMEA4384070_1605).
  dCTP => dUTP. dCTP + H2O <=> dUTP + Ammonia (R02325, EC 3.5.4.13). Catalysed by dCTP deaminase: dcd (SAMEA4384070_1614).
  Cytidine => CMP. GTP + Cytidine <=> GDP + CMP (R00517, EC 2.7.1.48). Catalysed by uridine kinase: udk.
  Cytidine => CMP. dATP + Cytidine <=> dADP + CMP (R01548). Catalysed by uridine kinase: udk.
  Cytidine => Uridine. Cytidine + H2O <=> Uridine + Ammonia (R01878, EC 3.5.4.5). Catalysed by cytidine deaminase: cdd.
  Cytidine => CMP. dGTP + Cytidine <=> dGDP + CMP (R02091). Catalysed by uridine kinase: udk.
  Cytidine => Cytosine. Cytidine + H2O <=> Cytosine + D-Ribose (R02137, EC 3.2.2.8). Catalysed by pyrimidine-specific ribonucleoside hydrolase: rihA.
  Cytidine => CMP. dCTP + Cytidine <=> dCDP + CMP (R02371). Catalysed by uridine kinase: udk.
  Cytidine => CMP. dUTP + Cytidine <=> dUDP + CMP (R02372). Catalysed by uridine kinase: udk.
  CTP => dCTP. CTP + Formate <=> dCTP + CO2 + H2O (R11636, EC 1.1.98.6). Catalysed by ribonucleoside-triphosphate reductase (formate): nrdD.
  5-Methylcytosine => Thymine. 5-Methylcytosine + H2O <=> Thymine + Ammonia (R01411, EC 3.5.4.1). Catalysed by cytosine/creatinine deaminase: codA.
  2',3'-Cyclic UMP => 3'-UMP. 2',3'-Cyclic UMP + H2O <=> 3'-UMP (R03538, EC 3.1.4.16). Catalysed by 2',3'-cyclic-nucleotide 2'-phosphodiesterase / 3'-nucleotidase: cpdB (SAMEA4384070_0472), yfkN (SAMEA4384070_1321).
  3'-UMP => Uridine. 3'-UMP + H2O <=> Uridine + Orthophosphate (R01877, EC 3.1.3.6). Catalysed by 2',3'-cyclic-nucleotide 2'-phosphodiesterase / 3'-nucleotidase: cpdB, yfkN; 5'/3'-nucleotidase: surE.
  2',3'-Cyclic CMP => 3'-CMP. 2',3'-Cyclic CMP + H2O <=> 3'-CMP (R03929, EC 3.1.4.16). Catalysed by 2',3'-cyclic-nucleotide 2'-phosphodiesterase / 3'-nucleotidase: cpdB, yfkN.
  3'-CMP => Cytidine. 3'-CMP + H2O <=> Cytidine + Orthophosphate (R02370, EC 3.1.3.6). Catalysed by 2',3'-cyclic-nucleotide 2'-phosphodiesterase / 3'-nucleotidase: cpdB, yfkN; 5'/3'-nucleotidase: surE.

Name of this pathway: Pyrimidine metabolism - Serratia ficaria
KEGG pathway sfj00240
Class: Metabolism > Nucleotide metabolism

## Modules complete in this genome
  De novo pyrimidine biosynthesis, glutamine (+ PRPP) => UMP (M00051)
  Pyrimidine ribonucleotide biosynthesis, UMP => UDP/UTP,CDP/CTP (M00052)
  Deoxyribonucleotide biosynthesis, ADP/GDP/CDP/UDP => dATP/dGTP/dCTP/dUTP (M00053)
  Pyrimidine deoxyribonucleotide biosynthesis, UDP => dTTP (M00938)
  Pyrimidine degradation, uracil => 3-hydroxypropanoate (M00939)
